Organism: 'Nostoc azollae' 0708. Proteins placed by automatic annotation (unreviewed entries).

Sub-pathway: 1-deoxy-D-xylulose 5-phosphate from D-glyceraldehyde 3-phosphate and pyruvate
Step 1 of 1: 1-deoxy-D-xylulose-5-phosphate synthase (EC 2.2.1.7). Genes: dxs (Aazo_4395, D7DWQ2)
  D-glyceraldehyde 3-phosphate + pyruvate + H(+) = 1-deoxy-D-xylulose 5-phosphate + CO2 [RHEA:12605]

Pathway: 1-deoxy-D-xylulose 5-phosphate biosynthesis (metabolic intermediate biosynthesis) in 'Nostoc azollae' 0708.
